Pathway: Biosynthesis of various plant secondary metabolites - Hypericibacter terrae
KEGG pathway htq00999
Organism: Hypericibacter terrae (Prokaryotes > Bacteria > Alphaproteobacteria > Hypericibacter)
Derived from the reference map by orthology, which does not show that the pathway is active here.
Class: Metabolism > Biosynthesis of other secondary metabolites

Reactions
L-Methionine => S-Adenosyl-L-methionine. Orthophosphate + Diphosphate + S-Adenosyl-L-methionine <=> ATP + L-Methionine + H2O (R00177, EC 2.5.1.6). Catalysed by S-adenosylmethionine synthetase: metK2 (FRZ44_53640).
cis-beta-D-Glucosyl-2-hydroxycinnamate => cis-2-Hydroxycinnamate. cis-beta-D-Glucosyl-2-hydroxycinnamate + H2O <=> cis-2-Hydroxycinnamate + D-Glucose (R04998, EC 3.2.1.21). Catalysed by beta-glucosidase: FRZ44_33690.
3-Dehydroshikimate => 3,5-Dehydroshikimate. 3-Dehydroshikimate + NADP+ <=> 3,5-Dehydroshikimate + NADPH + H+ (R12885, EC 1.1.1.25). Catalysed by shikimate dehydrogenase: aroE (FRZ44_51940).
